Protein homeostasis > ubiquitin-proteasome system > ubiquitin-fold protein deconjugation > UFM deconjugation > UFM1-specific protease
Solanum tuberosum, MapMan bin assignment (PLAZA 5.0)

Identifier: 19.2.3.4.1
Parent bin: Protein homeostasis > ubiquitin-proteasome system > ubiquitin-fold protein deconjugation > UFM deconjugation

Genes assigned to this bin (1):
- LOC102603289 (probable Ufm1-specific protease)
